Valine, leucine, and isoleucine metabolism in Lactobacillus saerimneri 30a
Subsystem of AGORA2 Lactobacillus saerimneri 30a, a genome-scale metabolic model of Lactobacillus saerimneri 30a, version 2.01. It holds 5 reactions and 1 gene.
Reactions are grouped by the subsystem they have in other AGORA2 strains.

1. Isoleucine Transaminase (ILETA), EC 2.6.1.42
   2-Oxoglutarate + L-isoleucine ⇌ 3-methyl-2-oxopentanoate + L-glutamate  (cytoplasm)
   Genes: D271_RS01195

2. 2-oxoisovalerate dehydrogenase (acylating; 3-methyl-2-oxopentanoate) (OIVD3), EC 1.2.1.25
   3-methyl-2-oxopentanoate + CoA + NAD+ → 2-methylbutanoyl-CoA(4-) + CO2 + NADH  (cytoplasm)

3. Leucine Transaminase (LEUTA), EC 2.6.1.42, 2.6.1.6, 2.6.1.67
   2-Oxoglutarate + L-leucine ⇌ 4-methyl-2-oxopentanoate + L-glutamate  (cytoplasm)
   Genes: D271_RS01195

4. 2-oxoisovalerate dehydrogenase (acylating; 4-methyl-2-oxopentaoate) (OIVD1r), EC 1.2.1.25
   4-methyl-2-oxopentanoate + CoA + NAD+ ⇌ CO2 + Isovaleryl-CoA + NADH  (cytoplasm)

5. Valine Transaminase (VALTA), EC 2.6.1.42, 2.6.1.6
   2-Oxoglutarate + L-valine ⇌ 3-methyl-2-oxobutanoate + L-glutamate  (cytoplasm)
   Genes: D271_RS01195